MapMan bin: DNA > synthesis/chromatin structure;misc > O-methyl transferases;amino acid metabolism > synthesis > aspartate family
Species: Chlamydomonas reinhardtii
Database: MapMan bin assignment (MapMan 3, JGI v5.5)
Parent bin: DNA > synthesis/chromatin structure;misc > O-methyl transferases;amino acid metabolism > synthesis
Child terms with annotated genes: DNA > synthesis/chromatin structure;misc > O-methyl transferases;amino acid metabolism > synthesis > aspartate family > methionine (1)

DNA > synthesis/chromatin structure;misc > O-methyl transferases;amino acid metabolism > synthesis > aspartate family > methionine (1):
CHLRE_07g342550v5
